A KEGG organism pathway
Organism: Cellulophaga baltica NN016038 (Prokaryotes > Bacteria > Bacteroidota > Cellulophaga)
Projected from a reference pathway through KEGG orthologs, so not all of it need apply to this organism.

Reaction sequence 1 (genes listed for only part of it)
1. GTP => 2,5-Diamino-6-(5-phospho-D-ribosylamino)pyrimidin-4(3H)-one. GTP + 4 H2O <=> Formate + 2,5-Diamino-6-(5-phospho-D-ribosylamino)pyrimidin-4(3H)-one + 2 Orthophosphate (R00425, EC 3.5.4.25). Catalysed by 3,4-dihydroxy 2-butanone 4-phosphate synthase / GTP cyclohydrolase II: M667_14780.
2. 2,5-Diamino-6-(5-phospho-D-ribosylamino)pyrimidin-4(3H)-one => 5-Amino-6-(5'-phosphoribosylamino)uracil. 2,5-Diamino-6-(5-phospho-D-ribosylamino)pyrimidin-4(3H)-one + H2O <=> 5-Amino-6-(5'-phosphoribosylamino)uracil + Ammonia (R03459, EC 3.5.4.26). Catalysed by diaminohydroxyphosphoribosylaminopyrimidine deaminase / 5-amino-6-(5-phosphoribosylamino)uracil reductase: M667_17745.
3. 5-Amino-6-(5'-phosphoribosylamino)uracil => 5-Amino-6-(5'-phospho-D-ribitylamino)uracil. 5-Amino-6-(5'-phospho-D-ribitylamino)uracil + NADP+ <=> 5-Amino-6-(5'-phosphoribosylamino)uracil + NADPH + H+ (R03458, EC 1.1.1.193). Catalysed by diaminohydroxyphosphoribosylaminopyrimidine deaminase / 5-amino-6-(5-phosphoribosylamino)uracil reductase: M667_17745.
4. 5-Amino-6-(5'-phospho-D-ribitylamino)uracil => 5-Amino-6-(1-D-ribitylamino)uracil. Reaction R07280. No gene is listed for this step.
5. New starting compound: D-Ribulose 5-phosphate => L-3,4-Dihydroxybutan-2-one 4-phosphate. D-Ribulose 5-phosphate <=> L-3,4-Dihydroxybutan-2-one 4-phosphate + Formate (R07281, EC 4.1.99.12). Catalysed by 3,4-dihydroxy 2-butanone 4-phosphate synthase / GTP cyclohydrolase II: M667_14780.
6. 5-Amino-6-(1-D-ribitylamino)uracil + L-3,4-Dihydroxybutan-2-one 4-phosphate => 6,7-Dimethyl-8-(D-ribityl)lumazine. 5-Amino-6-(1-D-ribitylamino)uracil + L-3,4-Dihydroxybutan-2-one 4-phosphate <=> 6,7-Dimethyl-8-(D-ribityl)lumazine + 2 H2O + Orthophosphate (R04457, EC 2.5.1.78). Catalysed by 6,7-dimethyl-8-ribityllumazine synthase: M667_11025.
7. 6,7-Dimethyl-8-(D-ribityl)lumazine => Riboflavin. 2 6,7-Dimethyl-8-(D-ribityl)lumazine <=> Riboflavin + 5-Amino-6-(1-D-ribitylamino)uracil (R00066, EC 2.5.1.9). Catalysed by riboflavin synthase: M667_04460.
8. Riboflavin => FMN. ATP + Riboflavin <=> ADP + FMN (R00549, EC 2.7.1.26). Catalysed by riboflavin kinase / FMN adenylyltransferase: M667_06855.
9. FMN => FAD. ATP + FMN <=> Diphosphate + FAD (R00161, EC 2.7.7.2). Catalysed by riboflavin kinase / FMN adenylyltransferase: M667_06855.

The pathway described above: Riboflavin metabolism - Cellulophaga baltica NN016038
KEGG pathway cbal00740
Class: Metabolism > Metabolism of cofactors and vitamins
